DTTP biosynthesis in Caulifigura coniformis

Class: Pyrimidine metabolism. Proteins placed by automatic annotation (unreviewed entries).

Member: thymidylate synthase (FAD) (EC 2.1.1.148). Genes: thyX (Pan44_18680, A0A517SCK4)
  dUMP + (6R)-5,10-methylene-5,6,7,8-tetrahydrofolate + NADPH + H(+) = dTMP + (6S)-5,6,7,8-tetrahydrofolate + NADP(+) [RHEA:29043]
